Amino Acid Metabolism in Micromonospora siamensis DSM 45097
Subsystem of EMBL GEMs Micromonospora siamensis DSM 45097, a genome-scale metabolic model of Micromonospora siamensis DSM 45097. It holds 4 reactions and 6 genes.
The model file names no subsystems; reactions are grouped by the subsystem or pathway that their identifiers have in BiGG, VMH, KEGG or MetaCyc, so a group may be only a fragment of its pathway.

- L-Alanine + H2O + NAD+ → H+ + NADH + Ammonium + Pyruvate in the cytosol. L-alanine dehydrogenase (EC 1.4.1.1), encoded by WP_088971036.1.
- Glyceraldehyde 3-phosphate + L-Glutamine + Alpha-D-Ribose 5-phosphate → L-Glutamate + H+ + 3 H2O + Phosphate + Pyridoxal 5'-phosphate in the cytosol. Pyridoxal-5-phosphate synthase, encoded by WP_088970885.1 and WP_088970886.1.
- N2-Acetyl-L-ornithine + L-Glutamate ⇌ N-Acetyl-L-glutamate + Ornithine in the cytosol. Ornithine transacetylase (EC 2.3.1.35), encoded by WP_088969764.1 or WP_088970989.1.
- L-Glutamate 5-semialdehyde + H2O + NAD+ → L-Glutamate + 2 H+ + NADH in the cytosol. PUTA3 (EC 1.2.1.88), encoded by WP_088968676.1.

Genes: WP_088971036.1, WP_088969764.1, WP_088970989.1, WP_088970885.1, WP_088970886.1, WP_088968676.1